Peptidyl-diphthamide biosynthesis in Erpornis zantholeuca

Class: Protein modification. Proteins placed by automatic annotation (unreviewed entries).

Member: 2-(3-amino-3-carboxypropyl)histidine synthase (EC 2.5.1.108). Genes: Dph1 (ERPZAN_R09257, A0A7L2XD61)
  L-histidyl-[translation elongation factor 2] + S-adenosyl-L-methionine = 2-[(3S)-amino-3-carboxypropyl]-L-histidyl-[translation elongation factor 2] + S-methyl-5'-thioadenosine + H(+) [RHEA:36783]
Member: diphthine methyl ester synthase (EC 2.1.1.314). Genes: Dph5_1 (ERPZAN_R01335, A0A7L2XWP9)
  2-[(3S)-amino-3-carboxypropyl]-L-histidyl-[translation elongation factor 2] + 4 S-adenosyl-L-methionine = diphthine methyl ester-[translation elongation factor 2] + 4 S-adenosyl-L-homocysteine + 3 H(+) [RHEA:42652]
Other members. Genes: Dph2 (ERPZAN_R09738, A0A7L2XHN8)
